# Oxidative phosphorylation - Parabacteroides absconsus
KEGG pathway pabc00190
Organism: Parabacteroides absconsus (Prokaryotes > Bacteria > Bacteroidota > Parabacteroides)
Projected from a reference pathway through KEGG orthologs, so not all of it need apply to this organism.
Only part of this genome's gene assignments is listed here.
Class: Metabolism > Energy metabolism

[Genes]
* NEE14_013240: RNA degradosome polyphosphate kinase [K00937; EC 2.7.4.1]
* atpB (NEE14_001090): F-type H+-transporting ATPase subunit a [K02108]
* atpF (NEE14_001080): F-type H+-transporting ATPase subunit b [K02109]
* atpE (NEE14_001085): F-type H+-transporting ATPase subunit c [K02110]
* atpA (NEE14_001070): F-type H+/Na+-transporting ATPase subunit alpha [K02111; EC 7.1.2.2, 7.2.2.1]
* atpD (NEE14_001105): F-type H+/Na+-transporting ATPase subunit beta [K02112; EC 7.1.2.2, 7.2.2.1]
* NEE14_003265: hypothetical protein [K02121]

[Modules complete in this genome]
* F-type ATPase, prokaryotes and chloroplasts (M00157)
